# Coenzyme metabolism > phylloquinone biosynthesis > 2-phytyl-1,4-naphthoquinone methyltransferase (MenG)

Organism: Brachypodium distachyon
Source: MapMan bin assignment (PLAZA 5.0)

Genes assigned to this bin (2):
- LOC100836089 (2-phytyl-1,4-beta-naphthoquinone methyltransferase, chloroplastic)
- LOC100831799 (2-phytyl-1,4-beta-naphthoquinone methyltransferase, chloroplastic)

Identifier: 7.14.8
Parent bin: Coenzyme metabolism > phylloquinone biosynthesis
